# Chromatin organisation > DNA methylation > RNA-independent DNA methylation > DNA chromomethylase (CMT)

Organism: Daucus carota
Source: MapMan bin assignment (PLAZA 5.0)

Genes assigned to this bin (4):
DCAR_005032, DCAR_006422, DCAR_019914, DCAR_028247

Identifier: 12.5.2.4
Parent bin: Chromatin organisation > DNA methylation > RNA-independent DNA methylation
